Pathway: Phenylalanine metabolism - Mizuhopecten yessoensis (Yesso scallop)
KEGG pathway myi00360
Organism: Mizuhopecten yessoensis (Yesso scallop) (Eukaryotes > Animals > other Protostomes > Mollusks)
Genes are placed on KEGG's reference pathway by orthology. The organism may not use every step.
Class: Metabolism > Amino acid metabolism

## Reactions
* Phenylpyruvate <=> L-Phenylalanine. L-Phenylalanine + 2-Oxoglutarate <=> Phenylpyruvate + L-Glutamate (R00694, EC 2.6.1.1, 2.6.1.5). Catalysed by tyrosine aminotransferase: 110450801; aspartate aminotransferase, cytoplasmic: 110451694; aspartate aminotransferase, mitochondrial: 110461887.
* Phenylpyruvate => 2-Hydroxyphenylacetate. Phenylpyruvate + Oxygen <=> 2-Hydroxyphenylacetate + CO2 (R01372, EC 1.13.11.27). Catalysed by 4-hydroxyphenylpyruvate dioxygenase: 110465438.
* Phenylpyruvate <=> 2-Hydroxy-3-phenylpropenoate (R01378, EC 5.3.2.1). Catalysed by phenylpyruvate tautomerase: 110458563, 110458573, 110458584.
* 2-Phenylacetamide => Phenylacetic acid. 2-Phenylacetamide + H2O <=> Phenylacetic acid + Ammonia (R02540, EC 3.5.1.4). Catalysed by amidase: 110445839, 110442089, 110445813, 110443824.
* L-Phenylalanine => Phenethylamine. L-Phenylalanine <=> Phenethylamine + CO2 (R00699, EC 4.1.1.28). Catalysed by aromatic-L-amino-acid/L-tryptophan decarboxylase: 110452668, 110447569.
* Phenethylamine <=> Phenylacetaldehyde. Phenethylamine + Oxygen + H2O <=> Phenylacetaldehyde + Ammonia + Hydrogen peroxide (R02613, EC 1.4.3.21, 1.4.3.4). Catalysed by monoamine oxidase: 110441471, 110440594, 110440759, 110452665, 110454725, 110464211, 110464212, 110453888; primary-amine oxidase: 110467306.
* L-Phenylalanine => L-Tyrosine. Tetrahydrobiopterin + L-Phenylalanine + Oxygen <=> Dihydrobiopterin + L-Tyrosine + H2O (R01795, EC 1.14.16.1). Catalysed by phenylalanine-4-hydroxylase: 110459063.
